Malonyl-CoA biosynthesis in Leishmania martiniquensis

Class: Lipid metabolism. Proteins placed by automatic annotation (unreviewed entries).

Sub-pathway: malonyl-CoA from acetyl-CoA
Step 1 of 1: biotin carboxylase (EC 6.3.4.14); acetyl-CoA carboxylase (EC 6.4.1.2). Genes: LSCM1_01612 (A0A836GG46)
  N(6)-biotinyl-L-lysyl-[protein] + hydrogencarbonate + ATP = N(6)-carboxybiotinyl-L-lysyl-[protein] + ADP + phosphate + H(+) [RHEA:13501]
  hydrogencarbonate + acetyl-CoA + ATP = malonyl-CoA + ADP + phosphate + H(+) [RHEA:11308]
